L-leucine biosynthesis in Natrialba swarupiae

Class: Amino-acid biosynthesis. Proteins placed by automatic annotation (unreviewed entries).

Sub-pathway: L-leucine from 3-methyl-2-oxobutanoate
Step 2 of 4: 3-isopropylmalate dehydratase (EC 4.2.1.33). Genes: leuD (FYC77_19170, A0A5D5AGZ2), leuC (FYC77_19165, A0A5D5AHI5)
  (2R,3S)-3-isopropylmalate = (2S)-2-isopropylmalate [RHEA:32287]
Step 4 of 4: branched-chain-amino-acid transaminase (EC 2.6.1.42). Genes: ilvE (FYC77_15395, A0A5D5AJ75)
  L-isoleucine + 2-oxoglutarate = (S)-3-methyl-2-oxopentanoate + L-glutamate [RHEA:24801]
  L-valine + 2-oxoglutarate = 3-methyl-2-oxobutanoate + L-glutamate [RHEA:24813]
  L-leucine + 2-oxoglutarate = 4-methyl-2-oxopentanoate + L-glutamate [RHEA:18321]
